Aliivibrio_sp__A21_bc65__testmultiplegenomes_RAST_fbamodel_SEED_model (TheMEMOLab/SalmonMicrobialGenomeAtlas_SMGA): Exchange and demand reactions
Organism: Aliivibrio sp.
118 reactions.

Boundary reactions, extracellular_0, both ways: H+; Fumarate; Ornithine; Succinate; L-methionine R-oxide; Pb; PPi; Salicin; L-Proline; Na+; Cd2+; Cbl; L-Lysine; Cadaverine; GLUM; D-Fructose; L-Glutamate; Ca2+; Cu2+; Glycerol-3-phosphate; D-Mannitol; Cys-Gly; NH3; L-Arginine; Ni2+; Maltose; K+; Nicotinamide ribonucleotide; Glycerol; Phosphate; L-Methionine; Zn2+; Palmitate; L-Histidine; Deoxycytidine; Sucrose; Dulcose; Spermidine; L-Serine; Carnitine; Acetate; D-Methionine; L-Aspartate; N-Acetyl-D-glucosamine; L-Alanine; Gly-Cys; Ursin; Putrescine; XAN; Phenylpropanoate; Amylotriose; Sorbitol; Heme; D-Alanine; Cytosine; Mg; D-Mannose; Fe2+; BET; Formate; Sulfate; fe3; Myristic acid; Phosphonate; Co2+; L-Methionine S-oxide; Hg2+; D-Glucose; TRHL; D-Ribose; HYXN; Maltohexaose; L-Tyrosine; O2; Vitamin B12; Choline; Uracil; ocdca; Methanol; Thiamin; L-Malate; CELB; tungstate; Ciliatine; Chitobiose; Calomide; Ala-Ala; N-Acetylmuramate; Cl-; Oxalate; Enterobactin; Fe-enterochlin; CO2; Methane; H2; H2O; L-Isoleucine; Niacin; L-Tryptophan; Glycine; L-Threonine; PAN; Folate; Pyridoxal; L-Asparagine; L-Leucine; Riboflavin; L-Phenylalanine; BIOT; L-Valine; S-Adenosyl-L-methionine; L-Cysteine; L-Glutamine; Ethanol; Mn2+.
Boundary reactions, cytosol_0, both ways: 4-5-dihydroxy-2-3-pentanedione; S-Adenosyl-4-methylthio-2-oxobutanoate; Biomass.